Carbon fixation pathways in prokaryotes - Mycolicibacterium smegmatis MC2 155
KEGG pathway msb00720
Organism: Mycolicibacterium smegmatis MC2 155 (Prokaryotes > Bacteria > Actinomycetota > Mycolicibacterium)
Projected from a reference pathway through KEGG orthologs, so not all of it need apply to this organism.
Class: Metabolism > Energy metabolism

[Phosphate acetyltransferase-acetate kinase pathway, acetyl-CoA => acetate (module M00579, complete in this genome)]
1. Acetyl-CoA <=> Acetyl phosphate. Acetyl-CoA + Orthophosphate <=> CoA + Acetyl phosphate (R00230, EC 2.3.1.8). Catalysed by phosphate acetyltransferase: LJ00_03890.
2. Acetyl phosphate <=> Acetate. ATP + Acetate <=> ADP + Acetyl phosphate (R00315, EC 2.7.2.1). Catalysed by acetate kinase: LJ00_03895.

[Reductive citrate cycle (Arnon-Buchanan cycle) (module M00173, partly present)]
1. Acetyl-CoA => Pyruvate. 2 Reduced ferredoxin + Acetyl-CoA + CO2 + 2 H+ <=> 2 Oxidized ferredoxin + Pyruvate + CoA (R01196, EC 1.2.7.11). Catalysed by 2-oxoglutarate/2-oxoacid ferredoxin oxidoreductase subunit alpha: LJ00_22980; 2-oxoglutarate/2-oxoacid ferredoxin oxidoreductase subunit beta: LJ00_22975.
2. Pyruvate => Phosphoenolpyruvate. Reaction R00199 or R00206. No gene is listed for this step.
3. Phosphoenolpyruvate => Oxaloacetate. Orthophosphate + Oxaloacetate <=> H2O + Phosphoenolpyruvate + CO2 (R00345, EC 4.1.1.31). Catalysed by phosphoenolpyruvate carboxylase: LJ00_15405.
- Alternative to steps 2-3: Pyruvate => Oxaloacetate. ATP + Pyruvate + HCO3- <=> ADP + Orthophosphate + Oxaloacetate (R00344, EC 6.4.1.1). Catalysed by pyruvate carboxylase: LJ00_11995, LJ00_32855.
4. Oxaloacetate => (S)-Malate. Reaction R00342. No gene is listed for this step.
5. (S)-Malate <=> Fumarate. (S)-Malate <=> Fumarate + H2O (R01082, EC 4.2.1.2). Catalysed by fumarate hydratase, class I: LJ00_14855; fumarate hydratase, class II: aspA (LJ00_25915).
6. Fumarate <=> Succinate. Quinone + Succinate <=> Hydroquinone + Fumarate (R02164, EC 1.3.5.1). Catalysed by succinate dehydrogenase flavoprotein subunit: sdhA (LJ00_02080), LJ00_08345, LJ00_08455; succinate dehydrogenase iron-sulfur subunit: LJ00_02075, LJ00_08340; succinate dehydrogenase cytochrome b subunit: LJ00_08355; succinate dehydrogenase membrane anchor subunit: LJ00_08350.
7. Succinate => Succinyl-CoA. ATP + Succinate + CoA <=> ADP + Orthophosphate + Succinyl-CoA (R00405, EC 6.2.1.5). Catalysed by succinyl-CoA synthetase alpha subunit: LJ00_27310; succinyl-CoA synthetase beta subunit: LJ00_27315.
8. Succinyl-CoA => 2-Oxoglutarate. 2 Reduced ferredoxin + Succinyl-CoA + CO2 + 2 H+ <=> 2 Oxidized ferredoxin + 2-Oxoglutarate + CoA (R01197, EC 1.2.7.11, 1.2.7.3). Catalysed by 2-oxoglutarate/2-oxoacid ferredoxin oxidoreductase subunit alpha: LJ00_22980; 2-oxoglutarate/2-oxoacid ferredoxin oxidoreductase subunit beta: LJ00_22975.
9. 2-Oxoglutarate => Isocitrate. Isocitrate + NADP+ <=> 2-Oxoglutarate + CO2 + NADPH + H+ (R00267, EC 1.1.1.42). Catalysed by isocitrate dehydrogenase: LJ00_08265.
10. Isocitrate => cis-Aconitate. Isocitrate <=> cis-Aconitate + H2O (R01900, EC 4.2.1.3). Catalysed by aconitate hydratase A / 2-methylisocitrate dehydratase: LJ00_05535, acnA (LJ00_15630).
11. cis-Aconitate => Citrate. Citrate <=> cis-Aconitate + H2O (R01325, EC 4.2.1.3). Catalysed by aconitate hydratase A / 2-methylisocitrate dehydratase: LJ00_05535, acnA.
12. Citrate => (3S)-Citryl-CoA. Reaction R01322. No gene is listed for this step.
13. (3S)-Citryl-CoA => Oxaloacetate + Acetyl-CoA. Reaction R00354. No gene is listed for this step.

[Further reactions]
- Acetyl-CoA => Malonyl-CoA. ATP + Acetyl-CoA + HCO3- <=> ADP + Orthophosphate + Malonyl-CoA (R00742, EC 6.4.1.2). Catalysed by acetyl-CoA carboxylase biotin carboxyl carrier protein: LJ00_09570.
- (S)-Methylmalonyl-CoA => (R)-Methylmalonyl-CoA. (R)-Methylmalonyl-CoA <=> (S)-Methylmalonyl-CoA (R02765, EC 5.1.99.1). Catalysed by methylmalonyl-CoA/ethylmalonyl-CoA epimerase: LJ00_24335.
- (R)-Methylmalonyl-CoA <=> Succinyl-CoA (R00833, EC 5.4.99.2). Catalysed by methylmalonyl-CoA mutase: LJ00_15705, LJ00_15710; methylmalonyl-CoA mutase, N-terminal domain: LJ00_24140; methylmalonyl-CoA mutase, C-terminal domain: LJ00_24135.
- 2-Methylfumaryl-CoA <=> 3-Methylfumaryl-CoA (R09283, EC 5.4.1.3). Catalysed by 2-methylfumaryl-CoA isomerase: LJ00_12285.
- 3-Methylfumaryl-CoA => (3S)-Citramalyl-CoA. 3-Methylfumaryl-CoA + H2O <=> (3S)-Citramalyl-CoA (R09282, EC 4.2.1.153). Catalysed by 3-methylfumaryl-CoA hydratase: LJ00_09945.
- Acetoacetyl-CoA => Acetyl-CoA. 2 Acetyl-CoA <=> CoA + Acetoacetyl-CoA (R00238, EC 2.3.1.9). Catalysed by acetyl-CoA C-acetyltransferase: LJ00_01865, LJ00_09465, LJ00_10990, LJ00_11070, LJ00_11130, LJ00_17945, LJ00_24330, LJ00_26075, LJ00_27295, LJ00_27730, LJ00_28290, LJ00_29290.
- 10-Formyltetrahydrofolate => 5,10-Methenyltetrahydrofolate. 5,10-Methenyltetrahydrofolate + H2O <=> 10-Formyltetrahydrofolate + H+ (R01655, EC 3.5.4.9). Catalysed by methylenetetrahydrofolate dehydrogenase (NADP+) / methenyltetrahydrofolate cyclohydrolase: LJ00_08220.
- 5,10-Methenyltetrahydrofolate => 5,10-Methylenetetrahydrofolate. 5,10-Methylenetetrahydrofolate + NADP+ <=> 5,10-Methenyltetrahydrofolate + NADPH (R01220, EC 1.5.1.5). Catalysed by methylenetetrahydrofolate dehydrogenase (NADP+) / methenyltetrahydrofolate cyclohydrolase: LJ00_08220.
- Acetate => Acetyl-CoA. ATP + Acetate + CoA <=> AMP + Diphosphate + Acetyl-CoA (R00235, EC 6.2.1.1). Catalysed by acetyl-CoA synthetase: LJ00_03560, LJ00_19800, LJ00_27940, LJ00_30555.

[Modules complete in this genome]
- Phosphate acetyltransferase-acetate kinase pathway, acetyl-CoA => acetate (M00579)
